Organism: Setaria italica
Source: MapMan bin assignment (PLAZA 5.0)

Genes assigned to this bin (5):
Seita.2G250300, Seita.6G202000, Seita.6G202200, Seita.6G202300, Seita.9G367000

MapMan bin: Multi-process regulation > calcium-dependent signalling > SnRK2-interacting calcium sensor activities > SRC2-clade calcium sensor
Identifier: 27.7.3.4
Parent bin: Multi-process regulation > calcium-dependent signalling > SnRK2-interacting calcium sensor activities
